MapMan bin: Chromatin organisation > nucleosome remodeling > SWI/SNF chromatin remodeling complexes > MINU-associated complex > component *(BRD5)
Species: Solanum tuberosum
Database: MapMan bin assignment (Mercator4 v7, UniTato)
Identifier: 11.4.1.4.8
Parent bin: Chromatin organisation > nucleosome remodeling > SWI/SNF chromatin remodeling complexes > MINU-associated complex

Genes assigned to this bin (1):
- Soltu.DM.01G042500
